L-proline degradation into L-glutamate in Candidatus Chryseopegocella kryptomonas

Class: Amino-acid degradation. Proteins placed by automatic annotation (unreviewed entries).

Sub-pathway: L-glutamate from L-proline
Step 1 of 2: proline dehydrogenase (EC 1.5.5.2). Genes: JGI23_01265 (A0A0P1NTW9)
  L-proline + a quinone = (S)-1-pyrroline-5-carboxylate + a quinol + H(+) [RHEA:23784]
